Pathway: RNA polymerase - Bacillus caldolyticus
KEGG pathway bcal03020
Organism: Bacillus caldolyticus (Prokaryotes > Bacteria > Bacilli > Geobacillus)
Projected from a reference pathway through KEGG orthologs, so not all of it need apply to this organism.
Class: Genetic Information Processing > Transcription

Genes:
- rpoB (CWI35_09905): DNA-directed RNA polymerase subunit beta [K03043; EC 2.7.7.6]
- rpoC (CWI35_09900): DNA-directed RNA polymerase subunit beta' [K03046; EC 2.7.7.6]
- CWI35_09725: DNA-directed RNA polymerase subunit alpha [K03040; EC 2.7.7.6]
- CWI35_04425: DNA-directed RNA polymerase subunit omega [K03060; EC 2.7.7.6]
- CWI35_11080: DNA-directed RNA polymerase subunit delta [K03048]
